Flp/Tad pili in Arthrobacter alpinus A3

Genome GCF_000755585.2 (Actinomycetota); 6 of 12 orthologous groups present.

- CpaB, Flp/Tad pilus assembly protein CpaB/RcpC (COG3745): MB46_RS02340 (WP_044574218.1, 254 aa), MB46_RS12950 (WP_239437137.1, 255 aa)
- CpaE, Flp/Tad pilus assembly ATPase CpaE/TadZ, contains N-terminal REC/TadZ_N domain (COG4963): MB46_RS02335 (WP_044574221.1, 399 aa), MB46_RS17395 (WP_050070345.1, 394 aa)
- CpaF, Flp/Tad pilus assembly ATPase CpaF/TadA (COG4962): MB46_RS02330 (WP_050070222.1, 487 aa), MB46_RS11370 (WP_044572601.1, 407 aa), MB46_RS17400 (WP_044577422.1, 436 aa)
- TadB, Flp/Tad pilus assembly platform protein TadB (COG4965): MB46_RS02325 (WP_044574224.1, 319 aa), MB46_RS11360 (WP_044572597.1, 312 aa), MB46_RS11365 (WP_044572599.1, 284 aa), MB46_RS20650 (WP_050070344.1, 134 aa)
- TadC, Flp/Tad pilus assembly platform protein TadC (COG2064): MB46_RS02320 (WP_044574227.1, 296 aa)
- TadE, Flp/Tad pilus assembly protein TadE/TadG (TadG includes C-terminal von Willebrand factor A (vWFA) domain) (COG4961): MB46_RS02350 (WP_044574212.1, 126 aa)
Not found in this genome: CpaA (COG4960), CpaC (COG4964), Flp (COG3847), RcpB (COG6008), TadD (COG5010), TadF (COG6007)
